Organism: Amborella trichopoda
Source: PlantRegMap (part 1 of 2)
Method: promoter scan with the factor's binding motif, no further support

Genes with the motif in their promoter (903):
evm_27.TU.AmTr_v1.0_scaffold00001.105, evm_27.TU.AmTr_v1.0_scaffold00001.122, evm_27.TU.AmTr_v1.0_scaffold00001.132, evm_27.TU.AmTr_v1.0_scaffold00001.156, evm_27.TU.AmTr_v1.0_scaffold00001.158, evm_27.TU.AmTr_v1.0_scaffold00001.167, evm_27.TU.AmTr_v1.0_scaffold00001.176, evm_27.TU.AmTr_v1.0_scaffold00001.188, evm_27.TU.AmTr_v1.0_scaffold00001.203, evm_27.TU.AmTr_v1.0_scaffold00001.233, evm_27.TU.AmTr_v1.0_scaffold00001.240, evm_27.TU.AmTr_v1.0_scaffold00001.266, evm_27.TU.AmTr_v1.0_scaffold00001.267, evm_27.TU.AmTr_v1.0_scaffold00001.313, evm_27.TU.AmTr_v1.0_scaffold00001.388, evm_27.TU.AmTr_v1.0_scaffold00001.427, evm_27.TU.AmTr_v1.0_scaffold00001.432, evm_27.TU.AmTr_v1.0_scaffold00001.439, evm_27.TU.AmTr_v1.0_scaffold00001.44, evm_27.TU.AmTr_v1.0_scaffold00001.464, evm_27.TU.AmTr_v1.0_scaffold00001.478, evm_27.TU.AmTr_v1.0_scaffold00001.538, evm_27.TU.AmTr_v1.0_scaffold00001.565, evm_27.TU.AmTr_v1.0_scaffold00001.569, evm_27.TU.AmTr_v1.0_scaffold00001.82,
evm_27.TU.AmTr_v1.0_scaffold00002.111, evm_27.TU.AmTr_v1.0_scaffold00002.137, evm_27.TU.AmTr_v1.0_scaffold00002.149, evm_27.TU.AmTr_v1.0_scaffold00002.172, evm_27.TU.AmTr_v1.0_scaffold00002.177, evm_27.TU.AmTr_v1.0_scaffold00002.183, evm_27.TU.AmTr_v1.0_scaffold00002.224, evm_27.TU.AmTr_v1.0_scaffold00002.230, evm_27.TU.AmTr_v1.0_scaffold00002.25, evm_27.TU.AmTr_v1.0_scaffold00002.253, evm_27.TU.AmTr_v1.0_scaffold00002.26, evm_27.TU.AmTr_v1.0_scaffold00002.261, evm_27.TU.AmTr_v1.0_scaffold00002.280, evm_27.TU.AmTr_v1.0_scaffold00002.298, evm_27.TU.AmTr_v1.0_scaffold00002.299, evm_27.TU.AmTr_v1.0_scaffold00002.355, evm_27.TU.AmTr_v1.0_scaffold00002.379, evm_27.TU.AmTr_v1.0_scaffold00002.4, evm_27.TU.AmTr_v1.0_scaffold00002.409, evm_27.TU.AmTr_v1.0_scaffold00002.418, evm_27.TU.AmTr_v1.0_scaffold00002.423, evm_27.TU.AmTr_v1.0_scaffold00002.450, evm_27.TU.AmTr_v1.0_scaffold00002.495, evm_27.TU.AmTr_v1.0_scaffold00002.503, evm_27.TU.AmTr_v1.0_scaffold00002.539,
evm_27.TU.AmTr_v1.0_scaffold00002.561, evm_27.TU.AmTr_v1.0_scaffold00002.8, evm_27.TU.AmTr_v1.0_scaffold00003.133, evm_27.TU.AmTr_v1.0_scaffold00003.169, evm_27.TU.AmTr_v1.0_scaffold00003.171, evm_27.TU.AmTr_v1.0_scaffold00003.195, evm_27.TU.AmTr_v1.0_scaffold00003.201, evm_27.TU.AmTr_v1.0_scaffold00003.208, evm_27.TU.AmTr_v1.0_scaffold00003.209, evm_27.TU.AmTr_v1.0_scaffold00003.253, evm_27.TU.AmTr_v1.0_scaffold00003.259, evm_27.TU.AmTr_v1.0_scaffold00003.321, evm_27.TU.AmTr_v1.0_scaffold00003.363, evm_27.TU.AmTr_v1.0_scaffold00003.391, evm_27.TU.AmTr_v1.0_scaffold00003.430, evm_27.TU.AmTr_v1.0_scaffold00003.432, evm_27.TU.AmTr_v1.0_scaffold00003.443, evm_27.TU.AmTr_v1.0_scaffold00003.452, evm_27.TU.AmTr_v1.0_scaffold00004.115, evm_27.TU.AmTr_v1.0_scaffold00004.150, evm_27.TU.AmTr_v1.0_scaffold00004.180, evm_27.TU.AmTr_v1.0_scaffold00004.185, evm_27.TU.AmTr_v1.0_scaffold00004.194, evm_27.TU.AmTr_v1.0_scaffold00004.199, evm_27.TU.AmTr_v1.0_scaffold00004.212,
evm_27.TU.AmTr_v1.0_scaffold00004.221, evm_27.TU.AmTr_v1.0_scaffold00004.240, evm_27.TU.AmTr_v1.0_scaffold00004.264, evm_27.TU.AmTr_v1.0_scaffold00004.272, evm_27.TU.AmTr_v1.0_scaffold00004.54, evm_27.TU.AmTr_v1.0_scaffold00004.58, evm_27.TU.AmTr_v1.0_scaffold00004.82, evm_27.TU.AmTr_v1.0_scaffold00005.100, evm_27.TU.AmTr_v1.0_scaffold00005.133, evm_27.TU.AmTr_v1.0_scaffold00005.182, evm_27.TU.AmTr_v1.0_scaffold00005.212, evm_27.TU.AmTr_v1.0_scaffold00005.214, evm_27.TU.AmTr_v1.0_scaffold00005.215, evm_27.TU.AmTr_v1.0_scaffold00005.56, evm_27.TU.AmTr_v1.0_scaffold00005.80, evm_27.TU.AmTr_v1.0_scaffold00006.102, evm_27.TU.AmTr_v1.0_scaffold00006.103, evm_27.TU.AmTr_v1.0_scaffold00006.12, evm_27.TU.AmTr_v1.0_scaffold00006.134, evm_27.TU.AmTr_v1.0_scaffold00006.16, evm_27.TU.AmTr_v1.0_scaffold00006.164, evm_27.TU.AmTr_v1.0_scaffold00006.173, evm_27.TU.AmTr_v1.0_scaffold00006.176, evm_27.TU.AmTr_v1.0_scaffold00006.24, evm_27.TU.AmTr_v1.0_scaffold00006.270,
evm_27.TU.AmTr_v1.0_scaffold00006.30, evm_27.TU.AmTr_v1.0_scaffold00006.44, evm_27.TU.AmTr_v1.0_scaffold00006.84, evm_27.TU.AmTr_v1.0_scaffold00007.155, evm_27.TU.AmTr_v1.0_scaffold00007.177, evm_27.TU.AmTr_v1.0_scaffold00007.215, evm_27.TU.AmTr_v1.0_scaffold00007.239, evm_27.TU.AmTr_v1.0_scaffold00007.246, evm_27.TU.AmTr_v1.0_scaffold00007.273, evm_27.TU.AmTr_v1.0_scaffold00007.300, evm_27.TU.AmTr_v1.0_scaffold00007.310, evm_27.TU.AmTr_v1.0_scaffold00007.32, evm_27.TU.AmTr_v1.0_scaffold00007.38, evm_27.TU.AmTr_v1.0_scaffold00007.392, evm_27.TU.AmTr_v1.0_scaffold00007.48, evm_27.TU.AmTr_v1.0_scaffold00007.82, evm_27.TU.AmTr_v1.0_scaffold00008.109, evm_27.TU.AmTr_v1.0_scaffold00008.133, evm_27.TU.AmTr_v1.0_scaffold00008.14, evm_27.TU.AmTr_v1.0_scaffold00008.149, evm_27.TU.AmTr_v1.0_scaffold00008.151, evm_27.TU.AmTr_v1.0_scaffold00008.178, evm_27.TU.AmTr_v1.0_scaffold00008.19, evm_27.TU.AmTr_v1.0_scaffold00008.210, evm_27.TU.AmTr_v1.0_scaffold00008.222,
evm_27.TU.AmTr_v1.0_scaffold00008.240, evm_27.TU.AmTr_v1.0_scaffold00008.26, evm_27.TU.AmTr_v1.0_scaffold00008.67, evm_27.TU.AmTr_v1.0_scaffold00008.84, evm_27.TU.AmTr_v1.0_scaffold00008.93, evm_27.TU.AmTr_v1.0_scaffold00009.120, evm_27.TU.AmTr_v1.0_scaffold00009.153, evm_27.TU.AmTr_v1.0_scaffold00009.27, evm_27.TU.AmTr_v1.0_scaffold00009.295, evm_27.TU.AmTr_v1.0_scaffold00009.334, evm_27.TU.AmTr_v1.0_scaffold00009.372, evm_27.TU.AmTr_v1.0_scaffold00009.422, evm_27.TU.AmTr_v1.0_scaffold00009.427, evm_27.TU.AmTr_v1.0_scaffold00010.105, evm_27.TU.AmTr_v1.0_scaffold00010.11, evm_27.TU.AmTr_v1.0_scaffold00010.115, evm_27.TU.AmTr_v1.0_scaffold00010.116, evm_27.TU.AmTr_v1.0_scaffold00010.123, evm_27.TU.AmTr_v1.0_scaffold00010.178, evm_27.TU.AmTr_v1.0_scaffold00010.203, evm_27.TU.AmTr_v1.0_scaffold00010.205, evm_27.TU.AmTr_v1.0_scaffold00010.304, evm_27.TU.AmTr_v1.0_scaffold00010.333, evm_27.TU.AmTr_v1.0_scaffold00010.377, evm_27.TU.AmTr_v1.0_scaffold00010.524,
evm_27.TU.AmTr_v1.0_scaffold00010.544, evm_27.TU.AmTr_v1.0_scaffold00011.100, evm_27.TU.AmTr_v1.0_scaffold00011.107, evm_27.TU.AmTr_v1.0_scaffold00011.14, evm_27.TU.AmTr_v1.0_scaffold00011.16, evm_27.TU.AmTr_v1.0_scaffold00011.169, evm_27.TU.AmTr_v1.0_scaffold00011.19, evm_27.TU.AmTr_v1.0_scaffold00011.211, evm_27.TU.AmTr_v1.0_scaffold00012.127, evm_27.TU.AmTr_v1.0_scaffold00012.147, evm_27.TU.AmTr_v1.0_scaffold00012.227, evm_27.TU.AmTr_v1.0_scaffold00012.236, evm_27.TU.AmTr_v1.0_scaffold00012.238, evm_27.TU.AmTr_v1.0_scaffold00012.276, evm_27.TU.AmTr_v1.0_scaffold00012.277, evm_27.TU.AmTr_v1.0_scaffold00012.280, evm_27.TU.AmTr_v1.0_scaffold00012.293, evm_27.TU.AmTr_v1.0_scaffold00012.373, evm_27.TU.AmTr_v1.0_scaffold00012.77, evm_27.TU.AmTr_v1.0_scaffold00012.78, evm_27.TU.AmTr_v1.0_scaffold00012.79, evm_27.TU.AmTr_v1.0_scaffold00012.85, evm_27.TU.AmTr_v1.0_scaffold00012.88, evm_27.TU.AmTr_v1.0_scaffold00013.13, evm_27.TU.AmTr_v1.0_scaffold00013.154,
evm_27.TU.AmTr_v1.0_scaffold00013.161, evm_27.TU.AmTr_v1.0_scaffold00013.165, evm_27.TU.AmTr_v1.0_scaffold00013.226, evm_27.TU.AmTr_v1.0_scaffold00013.239, evm_27.TU.AmTr_v1.0_scaffold00013.8, evm_27.TU.AmTr_v1.0_scaffold00014.103, evm_27.TU.AmTr_v1.0_scaffold00014.125, evm_27.TU.AmTr_v1.0_scaffold00014.127, evm_27.TU.AmTr_v1.0_scaffold00014.31, evm_27.TU.AmTr_v1.0_scaffold00014.64, evm_27.TU.AmTr_v1.0_scaffold00014.70, evm_27.TU.AmTr_v1.0_scaffold00014.89, evm_27.TU.AmTr_v1.0_scaffold00014.90, evm_27.TU.AmTr_v1.0_scaffold00014.93, evm_27.TU.AmTr_v1.0_scaffold00015.110, evm_27.TU.AmTr_v1.0_scaffold00015.55, evm_27.TU.AmTr_v1.0_scaffold00015.73, evm_27.TU.AmTr_v1.0_scaffold00016.118, evm_27.TU.AmTr_v1.0_scaffold00016.141, evm_27.TU.AmTr_v1.0_scaffold00016.178, evm_27.TU.AmTr_v1.0_scaffold00016.179, evm_27.TU.AmTr_v1.0_scaffold00016.208, evm_27.TU.AmTr_v1.0_scaffold00016.232, evm_27.TU.AmTr_v1.0_scaffold00016.317, evm_27.TU.AmTr_v1.0_scaffold00016.362,
evm_27.TU.AmTr_v1.0_scaffold00016.364, evm_27.TU.AmTr_v1.0_scaffold00016.366, evm_27.TU.AmTr_v1.0_scaffold00016.45, evm_27.TU.AmTr_v1.0_scaffold00016.52, evm_27.TU.AmTr_v1.0_scaffold00017.13, evm_27.TU.AmTr_v1.0_scaffold00017.134, evm_27.TU.AmTr_v1.0_scaffold00017.145, evm_27.TU.AmTr_v1.0_scaffold00017.176, evm_27.TU.AmTr_v1.0_scaffold00017.187, evm_27.TU.AmTr_v1.0_scaffold00017.189, evm_27.TU.AmTr_v1.0_scaffold00017.232, evm_27.TU.AmTr_v1.0_scaffold00017.261, evm_27.TU.AmTr_v1.0_scaffold00017.272, evm_27.TU.AmTr_v1.0_scaffold00017.279, evm_27.TU.AmTr_v1.0_scaffold00017.292, evm_27.TU.AmTr_v1.0_scaffold00018.108, evm_27.TU.AmTr_v1.0_scaffold00018.130, evm_27.TU.AmTr_v1.0_scaffold00018.135, evm_27.TU.AmTr_v1.0_scaffold00018.146, evm_27.TU.AmTr_v1.0_scaffold00018.158, evm_27.TU.AmTr_v1.0_scaffold00018.6, evm_27.TU.AmTr_v1.0_scaffold00019.142, evm_27.TU.AmTr_v1.0_scaffold00019.155, evm_27.TU.AmTr_v1.0_scaffold00019.195, evm_27.TU.AmTr_v1.0_scaffold00019.214,
evm_27.TU.AmTr_v1.0_scaffold00019.233, evm_27.TU.AmTr_v1.0_scaffold00019.246, evm_27.TU.AmTr_v1.0_scaffold00019.265, evm_27.TU.AmTr_v1.0_scaffold00019.266, evm_27.TU.AmTr_v1.0_scaffold00019.274, evm_27.TU.AmTr_v1.0_scaffold00019.315, evm_27.TU.AmTr_v1.0_scaffold00019.347, evm_27.TU.AmTr_v1.0_scaffold00019.391, evm_27.TU.AmTr_v1.0_scaffold00019.425, evm_27.TU.AmTr_v1.0_scaffold00019.438, evm_27.TU.AmTr_v1.0_scaffold00019.462, evm_27.TU.AmTr_v1.0_scaffold00020.119, evm_27.TU.AmTr_v1.0_scaffold00020.37, evm_27.TU.AmTr_v1.0_scaffold00020.43, evm_27.TU.AmTr_v1.0_scaffold00020.7, evm_27.TU.AmTr_v1.0_scaffold00020.74, evm_27.TU.AmTr_v1.0_scaffold00021.127, evm_27.TU.AmTr_v1.0_scaffold00021.145, evm_27.TU.AmTr_v1.0_scaffold00021.162, evm_27.TU.AmTr_v1.0_scaffold00021.175, evm_27.TU.AmTr_v1.0_scaffold00021.181, evm_27.TU.AmTr_v1.0_scaffold00021.191, evm_27.TU.AmTr_v1.0_scaffold00021.23, evm_27.TU.AmTr_v1.0_scaffold00021.260, evm_27.TU.AmTr_v1.0_scaffold00021.30,
evm_27.TU.AmTr_v1.0_scaffold00021.38, evm_27.TU.AmTr_v1.0_scaffold00021.42, evm_27.TU.AmTr_v1.0_scaffold00021.43, evm_27.TU.AmTr_v1.0_scaffold00021.65, evm_27.TU.AmTr_v1.0_scaffold00022.115, evm_27.TU.AmTr_v1.0_scaffold00022.126, evm_27.TU.AmTr_v1.0_scaffold00022.129, evm_27.TU.AmTr_v1.0_scaffold00022.141, evm_27.TU.AmTr_v1.0_scaffold00022.204, evm_27.TU.AmTr_v1.0_scaffold00022.21, evm_27.TU.AmTr_v1.0_scaffold00022.327, evm_27.TU.AmTr_v1.0_scaffold00022.340, evm_27.TU.AmTr_v1.0_scaffold00022.346, evm_27.TU.AmTr_v1.0_scaffold00022.366, evm_27.TU.AmTr_v1.0_scaffold00022.367, evm_27.TU.AmTr_v1.0_scaffold00022.392, evm_27.TU.AmTr_v1.0_scaffold00022.51, evm_27.TU.AmTr_v1.0_scaffold00022.60, evm_27.TU.AmTr_v1.0_scaffold00023.118, evm_27.TU.AmTr_v1.0_scaffold00023.154, evm_27.TU.AmTr_v1.0_scaffold00023.189, evm_27.TU.AmTr_v1.0_scaffold00023.206, evm_27.TU.AmTr_v1.0_scaffold00023.208, evm_27.TU.AmTr_v1.0_scaffold00023.51, evm_27.TU.AmTr_v1.0_scaffold00023.61,
evm_27.TU.AmTr_v1.0_scaffold00023.79, evm_27.TU.AmTr_v1.0_scaffold00023.89, evm_27.TU.AmTr_v1.0_scaffold00023.90, evm_27.TU.AmTr_v1.0_scaffold00024.102, evm_27.TU.AmTr_v1.0_scaffold00024.147, evm_27.TU.AmTr_v1.0_scaffold00024.192, evm_27.TU.AmTr_v1.0_scaffold00024.210, evm_27.TU.AmTr_v1.0_scaffold00024.268, evm_27.TU.AmTr_v1.0_scaffold00024.274, evm_27.TU.AmTr_v1.0_scaffold00024.290, evm_27.TU.AmTr_v1.0_scaffold00024.321, evm_27.TU.AmTr_v1.0_scaffold00024.339, evm_27.TU.AmTr_v1.0_scaffold00024.356, evm_27.TU.AmTr_v1.0_scaffold00024.37, evm_27.TU.AmTr_v1.0_scaffold00024.70, evm_27.TU.AmTr_v1.0_scaffold00024.72, evm_27.TU.AmTr_v1.0_scaffold00024.91, evm_27.TU.AmTr_v1.0_scaffold00025.127, evm_27.TU.AmTr_v1.0_scaffold00025.129, evm_27.TU.AmTr_v1.0_scaffold00025.141, evm_27.TU.AmTr_v1.0_scaffold00025.167, evm_27.TU.AmTr_v1.0_scaffold00025.252, evm_27.TU.AmTr_v1.0_scaffold00025.267, evm_27.TU.AmTr_v1.0_scaffold00025.272, evm_27.TU.AmTr_v1.0_scaffold00025.280,
evm_27.TU.AmTr_v1.0_scaffold00025.323, evm_27.TU.AmTr_v1.0_scaffold00025.344, evm_27.TU.AmTr_v1.0_scaffold00025.350, evm_27.TU.AmTr_v1.0_scaffold00025.40, evm_27.TU.AmTr_v1.0_scaffold00025.409, evm_27.TU.AmTr_v1.0_scaffold00025.41, evm_27.TU.AmTr_v1.0_scaffold00025.410, evm_27.TU.AmTr_v1.0_scaffold00025.46, evm_27.TU.AmTr_v1.0_scaffold00025.52, evm_27.TU.AmTr_v1.0_scaffold00025.55, evm_27.TU.AmTr_v1.0_scaffold00025.75, evm_27.TU.AmTr_v1.0_scaffold00025.96, evm_27.TU.AmTr_v1.0_scaffold00026.11, evm_27.TU.AmTr_v1.0_scaffold00026.72, evm_27.TU.AmTr_v1.0_scaffold00026.80, evm_27.TU.AmTr_v1.0_scaffold00027.141, evm_27.TU.AmTr_v1.0_scaffold00027.17, evm_27.TU.AmTr_v1.0_scaffold00027.20, evm_27.TU.AmTr_v1.0_scaffold00027.33, evm_27.TU.AmTr_v1.0_scaffold00027.44, evm_27.TU.AmTr_v1.0_scaffold00027.98, evm_27.TU.AmTr_v1.0_scaffold00028.112, evm_27.TU.AmTr_v1.0_scaffold00028.113, evm_27.TU.AmTr_v1.0_scaffold00028.117, evm_27.TU.AmTr_v1.0_scaffold00028.135,
evm_27.TU.AmTr_v1.0_scaffold00028.139, evm_27.TU.AmTr_v1.0_scaffold00028.3, evm_27.TU.AmTr_v1.0_scaffold00028.34, evm_27.TU.AmTr_v1.0_scaffold00028.48, evm_27.TU.AmTr_v1.0_scaffold00028.53, evm_27.TU.AmTr_v1.0_scaffold00028.67, evm_27.TU.AmTr_v1.0_scaffold00029.128, evm_27.TU.AmTr_v1.0_scaffold00029.129, evm_27.TU.AmTr_v1.0_scaffold00029.152, evm_27.TU.AmTr_v1.0_scaffold00029.171, evm_27.TU.AmTr_v1.0_scaffold00029.28, evm_27.TU.AmTr_v1.0_scaffold00029.294, evm_27.TU.AmTr_v1.0_scaffold00029.360, evm_27.TU.AmTr_v1.0_scaffold00029.371, evm_27.TU.AmTr_v1.0_scaffold00029.374, evm_27.TU.AmTr_v1.0_scaffold00029.405, evm_27.TU.AmTr_v1.0_scaffold00029.441, evm_27.TU.AmTr_v1.0_scaffold00029.66, evm_27.TU.AmTr_v1.0_scaffold00029.84, evm_27.TU.AmTr_v1.0_scaffold00030.118, evm_27.TU.AmTr_v1.0_scaffold00030.162, evm_27.TU.AmTr_v1.0_scaffold00030.170, evm_27.TU.AmTr_v1.0_scaffold00030.197, evm_27.TU.AmTr_v1.0_scaffold00030.213, evm_27.TU.AmTr_v1.0_scaffold00030.34,
evm_27.TU.AmTr_v1.0_scaffold00030.38, evm_27.TU.AmTr_v1.0_scaffold00031.101, evm_27.TU.AmTr_v1.0_scaffold00031.103, evm_27.TU.AmTr_v1.0_scaffold00031.111, evm_27.TU.AmTr_v1.0_scaffold00031.46, evm_27.TU.AmTr_v1.0_scaffold00031.47, evm_27.TU.AmTr_v1.0_scaffold00031.65, evm_27.TU.AmTr_v1.0_scaffold00031.71, evm_27.TU.AmTr_v1.0_scaffold00031.76, evm_27.TU.AmTr_v1.0_scaffold00032.187, evm_27.TU.AmTr_v1.0_scaffold00032.193, evm_27.TU.AmTr_v1.0_scaffold00032.201, evm_27.TU.AmTr_v1.0_scaffold00032.213, evm_27.TU.AmTr_v1.0_scaffold00032.226, evm_27.TU.AmTr_v1.0_scaffold00032.244, evm_27.TU.AmTr_v1.0_scaffold00032.245, evm_27.TU.AmTr_v1.0_scaffold00032.25, evm_27.TU.AmTr_v1.0_scaffold00032.273, evm_27.TU.AmTr_v1.0_scaffold00032.279, evm_27.TU.AmTr_v1.0_scaffold00032.84, evm_27.TU.AmTr_v1.0_scaffold00033.125, evm_27.TU.AmTr_v1.0_scaffold00033.217, evm_27.TU.AmTr_v1.0_scaffold00033.221, evm_27.TU.AmTr_v1.0_scaffold00033.237, evm_27.TU.AmTr_v1.0_scaffold00033.30,
evm_27.TU.AmTr_v1.0_scaffold00033.62, evm_27.TU.AmTr_v1.0_scaffold00033.79, evm_27.TU.AmTr_v1.0_scaffold00033.92, evm_27.TU.AmTr_v1.0_scaffold00034.1, evm_27.TU.AmTr_v1.0_scaffold00034.102, evm_27.TU.AmTr_v1.0_scaffold00034.103, evm_27.TU.AmTr_v1.0_scaffold00034.104, evm_27.TU.AmTr_v1.0_scaffold00034.11, evm_27.TU.AmTr_v1.0_scaffold00034.16, evm_27.TU.AmTr_v1.0_scaffold00034.23, evm_27.TU.AmTr_v1.0_scaffold00034.34, evm_27.TU.AmTr_v1.0_scaffold00034.36, evm_27.TU.AmTr_v1.0_scaffold00034.4, evm_27.TU.AmTr_v1.0_scaffold00035.11, evm_27.TU.AmTr_v1.0_scaffold00035.18, evm_27.TU.AmTr_v1.0_scaffold00035.40, evm_27.TU.AmTr_v1.0_scaffold00036.125, evm_27.TU.AmTr_v1.0_scaffold00036.2, evm_27.TU.AmTr_v1.0_scaffold00036.5, evm_27.TU.AmTr_v1.0_scaffold00036.8, evm_27.TU.AmTr_v1.0_scaffold00036.83, evm_27.TU.AmTr_v1.0_scaffold00036.87, evm_27.TU.AmTr_v1.0_scaffold00036.94, evm_27.TU.AmTr_v1.0_scaffold00037.2, evm_27.TU.AmTr_v1.0_scaffold00037.38,
evm_27.TU.AmTr_v1.0_scaffold00037.48, evm_27.TU.AmTr_v1.0_scaffold00037.55, evm_27.TU.AmTr_v1.0_scaffold00037.58, evm_27.TU.AmTr_v1.0_scaffold00037.62, evm_27.TU.AmTr_v1.0_scaffold00037.66, evm_27.TU.AmTr_v1.0_scaffold00037.85, evm_27.TU.AmTr_v1.0_scaffold00038.121, evm_27.TU.AmTr_v1.0_scaffold00038.139, evm_27.TU.AmTr_v1.0_scaffold00038.16, evm_27.TU.AmTr_v1.0_scaffold00038.210, evm_27.TU.AmTr_v1.0_scaffold00038.30, evm_27.TU.AmTr_v1.0_scaffold00038.59, evm_27.TU.AmTr_v1.0_scaffold00039.116, evm_27.TU.AmTr_v1.0_scaffold00039.13, evm_27.TU.AmTr_v1.0_scaffold00039.134, evm_27.TU.AmTr_v1.0_scaffold00039.41, evm_27.TU.AmTr_v1.0_scaffold00039.42, evm_27.TU.AmTr_v1.0_scaffold00039.47, evm_27.TU.AmTr_v1.0_scaffold00039.68, evm_27.TU.AmTr_v1.0_scaffold00039.90, evm_27.TU.AmTr_v1.0_scaffold00040.119, evm_27.TU.AmTr_v1.0_scaffold00040.12, evm_27.TU.AmTr_v1.0_scaffold00040.125, evm_27.TU.AmTr_v1.0_scaffold00040.172, evm_27.TU.AmTr_v1.0_scaffold00040.196,
evm_27.TU.AmTr_v1.0_scaffold00040.228, evm_27.TU.AmTr_v1.0_scaffold00040.245, evm_27.TU.AmTr_v1.0_scaffold00040.256, evm_27.TU.AmTr_v1.0_scaffold00040.267, evm_27.TU.AmTr_v1.0_scaffold00040.272, evm_27.TU.AmTr_v1.0_scaffold00040.30, evm_27.TU.AmTr_v1.0_scaffold00040.56, evm_27.TU.AmTr_v1.0_scaffold00040.61, evm_27.TU.AmTr_v1.0_scaffold00040.65, evm_27.TU.AmTr_v1.0_scaffold00040.67, evm_27.TU.AmTr_v1.0_scaffold00041.171, evm_27.TU.AmTr_v1.0_scaffold00041.172, evm_27.TU.AmTr_v1.0_scaffold00041.273, evm_27.TU.AmTr_v1.0_scaffold00041.298, evm_27.TU.AmTr_v1.0_scaffold00041.42, evm_27.TU.AmTr_v1.0_scaffold00041.5, evm_27.TU.AmTr_v1.0_scaffold00041.97, evm_27.TU.AmTr_v1.0_scaffold00042.17, evm_27.TU.AmTr_v1.0_scaffold00042.38, evm_27.TU.AmTr_v1.0_scaffold00043.11, evm_27.TU.AmTr_v1.0_scaffold00043.15, evm_27.TU.AmTr_v1.0_scaffold00043.2, evm_27.TU.AmTr_v1.0_scaffold00043.38, evm_27.TU.AmTr_v1.0_scaffold00043.4, evm_27.TU.AmTr_v1.0_scaffold00043.47

Regulon: evm_27.TU.AmTr_v1.0_scaffold00021.142 targets
